# alpha-Linolenic acid metabolism - Anolis carolinensis (green anole)
KEGG pathway acs00592
Organism: Anolis carolinensis (green anole) (Eukaryotes > Animals > Reptiles > Squamata)
Derived from the reference map by orthology, which does not show that the pathway is active here.
Class: Metabolism > Lipid metabolism

## Reactions
OPC8-CoA => trans-2-Enoyl-OPC8-CoA. OPC8-CoA + FAD <=> trans-2-Enoyl-OPC8-CoA + FADH2 (R07888, EC 1.3.3.6). Catalysed by acyl-CoA oxidase: acox3 (100560789), acox1 (100562736).
3-Oxo-OPC8-CoA => OPC6-CoA. OPC6-CoA + Acetyl-CoA <=> CoA + 3-Oxo-OPC8-CoA (R07891, EC 2.3.1.16). Catalysed by acetyl-CoA acyltransferase 1: acaa1 (100567075).
OPC6-CoA => trans-2-Enoyl-OPC6-CoA. OPC6-CoA + FAD <=> trans-2-Enoyl-OPC6-CoA + FADH2 (R07892, EC 1.3.3.6). Catalysed by acyl-CoA oxidase: acox3, acox1.
3-Oxo-OPC6-CoA => OPC4-CoA. OPC4-CoA + Acetyl-CoA <=> CoA + 3-Oxo-OPC6-CoA (R07895, EC 2.3.1.16). Catalysed by acetyl-CoA acyltransferase 1: acaa1.
OPC4-CoA => trans-2-Enoyl-OPC4-CoA. OPC4-CoA + FAD <=> trans-2-Enoyl-OPC4-CoA + FADH2 (R07896, EC 1.3.3.6). Catalysed by acyl-CoA oxidase: acox3, acox1.
3-Oxo-OPC4-CoA => (+)-7-Isojasmonic acid CoA. (+)-7-Isojasmonic acid CoA + Acetyl-CoA <=> CoA + 3-Oxo-OPC4-CoA (R07899, EC 2.3.1.16). Catalysed by acetyl-CoA acyltransferase 1: acaa1.
(9Z,12Z,15Z)-Octadecatrienoic acid => Stearidonic acid. (9Z,12Z,15Z)-Octadecatrienoic acid + Reduced acceptor + Oxygen <=> Stearidonic acid + Acceptor + 2 H2O (R07861, EC 1.14.19.-). Catalysed by acyl-CoA 6-desaturase (Delta-6 desaturase): fads2 (100551818).
Phosphatidylcholine => (9Z,12Z,15Z)-Octadecatrienoic acid. Phosphatidylcholine + H2O <=> 1-Acyl-sn-glycero-3-phosphocholine + (9Z,12Z,15Z)-Octadecatrienoic acid (R07859, EC 3.1.1.4). Catalysed by secretory phospholipase A2: 100551783, pla2g3 (100553598), pla2g1b (100556138), pla2g12a (100563805), pla2g12b (100565038), 100568079, 100568171, 103278993, proca1 (103282130); phospholipase B1, membrane-associated: plb1 (100563592), 103283043; cytosolic phospholipase A2: pla2g4a (100559141), pla2g4f (100560219), 100560615, 100560813, 100561010, 100561210, 100561409, 100561608, pla2g4b (100562197), 100562400, 100567537, 100567732, pla2g4c (103279773), 107982241; HRAS-like suppressor 3: 100562084, 100562853, 100563278, 100563610, 100563834, 103278954.
Phosphatidylcholine => (9Z,12Z,15Z)-Octadecatrienoic acid. Phosphatidylcholine + H2O <=> 2-Acyl-sn-glycero-3-phosphocholine + (9Z,12Z,15Z)-Octadecatrienoic acid (R07860, EC 3.1.1.32). Catalysed by HRAS-like suppressor 3: 100562084, 100562853, 100563278, 100563610, 100563834, 103278954.
